Vancomycin resistance - Borrelia venezuelensis
KEGG pathway bvw01502
Organism: Borrelia venezuelensis (Prokaryotes > Bacteria > Spirochaetota > Borrelia)
Derived from the reference map by orthology, which does not show that the pathway is active here.
Class: Human Diseases > Drug resistance: antimicrobial

[Genes]
* bvRMA01_000192: D-alanine--D-alanine ligase [K01921; EC 6.3.2.4]
* alr (bvRMA01_000153): alanine racemase [K01775; EC 5.1.1.1]
* murF (bvRMA01_000302): UDP-N-acetylmuramoyl-tripeptide--D-alanyl-D-alanine ligase [K01929; EC 6.3.2.10]
* bvRMA01_000301: phospho-N-acetylmuramoyl-pentapeptide-transferase [K01000; EC 2.7.8.13]
* murG (bvRMA01_000776): undecaprenyldiphospho-muramoylpentapeptide beta-N-acetylglucosaminyltransferase [K02563; EC 2.4.1.227]
* bvRMA01_000583: M15 family metallopeptidase [K07260; EC 3.4.17.14]
